EMBL GEMs Belliella baltica DSM 15883: Lysine metabolism
Organism: Belliella baltica DSM 15883
16 reactions and 9 genes.
The model file names no subsystems; reactions are grouped by the subsystem or pathway that their identifiers have in BiGG, VMH, KEGG or MetaCyc, so a group may be only a fragment of its pathway.

reaction | equation | compartment | EC | gene rule | PMID
LYSMO: Lysine oxygenase | L-Lysine + O2 → CO2 + H+ + H2O + 5-Aminopentanamide | cytosol | 1.13.12.2 | WP_014773386.1 | -
APENTAMAH | H2O + 5-Aminopentanamide → 5-Aminopentanoate + Ammonia | cytosol | 3.5.1.30 | WP_014774263.1 | -
APTNAT: 5-aminopentanoate:2-oxoglutarate aminotransferase | 2-Oxoglutarate + 5-Aminopentanoate ⇌ L-Glutamate + 5-Oxopentanoate | cytosol | 2.6.1.48 | - | -
AATA: 2 aminoadipate transaminase | L-Glutamate + 2 Oxoadipate ⇌ 2-Oxoglutarate + L 2 Aminoadipate | cytosol | 2.6.1.39 | - | -
DLYSOXGAT: D Lysine2 oxoglutarate aminotransferase | 2-Oxoglutarate + D-Lysine ⇌ D-Glutamate + 6-Amino-2-oxohexanoate | cytosol | - | - | -
AOXHEXCYCL: PPD2CSPp spontaneous cyclization reaction | 6-Amino-2-oxohexanoate ⇌ H2O + Delta1-Piperideine-2-carboxylate | cytosol | - | - | -
1PPDCRc: L PipecolateNADP 2 oxidoreductase | H+ + Nicotinamide adenine dinucleotide phosphate - reduced + Delta1-Piperideine-2-carboxylate → Nicotinamide adenine dinucleotide phosphate + L-Pipecolate | cytosol | 1.5.1.21 | - | -
LPCOXc: L Pipecolateoxygen 1 6 oxidoreductase | O2 + L-Pipecolate → H+ + Hydrogen peroxide + 2,3,4,5-Tetrahydropyridine-2-carboxylate | cytosol | 1.5.3.7 | - | -
AADSACYCL: AAPSAS | H+ + H2O + 2,3,4,5-Tetrahydropyridine-2-carboxylate ⇌ L 2 Aminoadipate 6 semialdehyde | cytosol | 1.2.1.31, 1.4.1.18 | - | -
AASAD3: L-aminoadipate-semialdehyde dehydrogenase (NADH) | H2O + Nicotinamide adenine dinucleotide + L 2 Aminoadipate 6 semialdehyde → 2 H+ + Nicotinamide adenine dinucleotide - reduced + L 2 Aminoadipate | cytosol | 1.2.1.31 | WP_014774271.1 | -
OXPTNDH: Glutarate-semialdehyde:NAD+ oxidoreductase | H2O + Nicotinamide adenine dinucleotide + 5-Oxopentanoate → 2 H+ + Nicotinamide adenine dinucleotide - reduced + Glutarate | cytosol | 1.2.1.20 | WP_014773567.1 or WP_014773955.1 | -
GLCOAS: Glutaryl-CoA synthetase | ATP + Coenzyme A + Glutarate → ADP + Phosphate + Glutaryl-CoA | cytosol | 6.2.1.6 | WP_014770705.1 | -
GLUTCOADHc: Glutaryl-CoA dehydrogenase (citosol) | Flavin adenine dinucleotide oxidized + H+ + Glutaryl-CoA → Crotonoyl-CoA + CO2 + Flavin adenine dinucleotide reduced | cytosol | 1.3.99.7 | WP_014773508.1 | -
LYSRC: Lysine racemase | L-Lysine ⇌ D-Lysine | cytosol | 5.1.1.9 | - | -
OXOADLR: 2 Oxoadipatelipoamde 2 oxidoreductase decarboxylating and acceptor succinylating | H+ + 2 Oxoadipate + Lipoamide → CO2 + S-Glutaryldihydrolipoamide | cytosol | 1.2.4.2 | WP_014771961.1 | -
GLCOASYNT: Glutaryl CoAdihydrolipoamide S succinyltransferase | Coenzyme A + S-Glutaryldihydrolipoamide → Dihydrolipoamide + Glutaryl-CoA | cytosol | 2.3.1.61 | WP_014771960.1 | -